EMBL GEMs Vibrio coralliilyticus OCN014, a genome-scale metabolic model of Vibrio coralliilyticus OCN014: subsystems with one or two reactions
The model file names no subsystems; reactions are grouped by the subsystem or pathway that their identifiers have in BiGG, VMH, KEGG or MetaCyc, so a group may be only a fragment of its pathway.

Aromatic Acid Breakdown
1. HPA permease (3HOXPACt2pp)
   H+ [periplasm] + 3 Hydroxyphenylacetic acid [periplasm] -> H+ [cytosol] + 3 Hydroxyphenylacetic acid [cytosol]
   Genes: P6988_RS09915 [WP_038511042_1]
2. HPA monooxygenase (3HPAOX), EC 1.14.14.9
   H+ + NADH + O2 + 3 Hydroxyphenylacetic acid -> H2O + NAD+ + 3-4-Dihydroxyphenylacetate  (cytosol)

Benzoate degradation
1. 3-oxoadipyl-CoA thiolase (3OXCOAT), EC 2.3.1.174
   CoA + 3-Oxoadipyl-CoA -> Acetyl-CoA + Succinyl-CoA  (cytosol)
   Genes: WP_038510838.1 or WP_040121688.1

Urea cycle and metabolism of amino groups
1. 4-Aminobutyraldehyde:NAD+ oxidoreductase (4ABUTD), EC 1.2.1.3
   4-Aminobutanal + H2O + NADP+ -> 4-Aminobutanoate + 2 H+ + NADPH  (cytosol)
   Genes: WP_038514654.1 or WP_040121768.1

Carbohydrate Metabolism
1. Acetolactate decarboxylase (ACLDC), EC 4.1.1.5
   (S)-2-Acetolactate + H+ -> CO2 + R Acetoin  (cytosol)
   Genes: WP_040122645.1

Fatty Acid Degradation
1. Acyl-CoA dehydrogenase (butanoyl-CoA) (ACOAD1), EC 1.3.99.2
   Crotonoyl-CoA + H+ + NADH -> Butanoyl-CoA + NAD+  (cytosol)
   Genes: WP_040121544.1
2. Acyl-CoA dehydrogenase (hexanoyl-CoA) (ACOAD2), EC 1.3.1.44
   H+ + Trans-Hex-2-enoyl-CoA + NADH -> Hexanoyl-CoA (n-C6:0CoA) + NAD+  (cytosol)
   Genes: WP_038509971.1 or WP_040121544.1

Propanoate metabolism
1. Acetyl-CoA synthase (propionate) (ACS2), EC 6.2.1.17
   ATP + CoA + Propionate (n-C3:0) -> AMP + Propanoyl-CoA + Diphosphate  (cytosol)
   Genes: WP_038511648.1 or WP_040121453.1
2. (S)-Methylmalonate semialdehyde:NAD+ oxidoreductase (CoA-propanoylating) (MMTSAO), EC 1.2.1.27
   CoA + NAD+ + (S)-Methylmalonate semialdehyde -> CO2 + NADH + Propanoyl-CoA  (cytosol)
   Genes: WP_019275782.1 or WP_038510800.1

Alternate Carbon, Butanediol Metabolism
1. Acetoin dehydrogenase (ACTD2)
   CoA + NAD+ + R Acetoin -> Acetaldehyde + Acetyl-CoA + H+ + NADH  (cytosol)

IMP Biosynthesis
1. Phosphoribosylaminoimidazole carboxylase (AIRCr), EC 4.1.1.21
   5-amino-1-(5-phospho-D-ribosyl)imidazole + CO2 <-> 5-amino-1-(5-phospho-D-ribosyl)imidazole-4-carboxylate + H+  (cytosol)
   Genes: purE [WP_006957519_1] and WP_038514164.1

Glycine, serine and threonine metabolism
1. Betaine-aldehyde dehydrogenase (BETALDHx), EC 1.2.1.8
   Betaine aldehyde + H2O + NAD+ -> Glycine betaine + 2 H+ + NADH  (cytosol)
   Genes: WP_040121215.1

Alternate Carbon and Nitrogen source, Amines and Polyamines Metabolism
1. Betaine-aldehyde dehydrogenase (BETALDHy), EC 1.2.1.8
   Betaine aldehyde + H2O + NADP+ -> Glycine betaine + 2 H+ + NADPH  (cytosol)
   Genes: WP_040121215.1
2. CHOLINE-SULFATASE-RXN (CHOLSH), EC 3.1.6.6
   H2O + Choline sulfate -> Choline + H+ + Sulfate  (cytosol)
   Genes: WP_052131753.1

Cellulose Metabolism
1. Cellobiose phosphorylase (CEPA), EC 2.4.1.20
   Phosphate + Cellobiose <-> D-Glucose 1-phosphate + D-Glucose  (cytosol)
   Genes: WP_038509701.1

Other Amino Acid Metabolism
1. Choline dehydrogenase (CHOLD), EC 1.1.1.1
   Choline + NAD+ -> Betaine aldehyde + H+ + NADH  (cytosol)
   Genes: adhE [WP_038156109_1] or WP_040121471.1 or WP_040121737.1
2. D amino acid oxidase (DALAOX), EC 1.4.3.3
   D-Alanine + H2O + O2 -> Hydrogen peroxide + Ammonium + Pyruvate  (cytosol)
   Genes: WP_040121914.1 or WP_040122600.1

Nucleotide Metabolism
1. CMP deaminase (CMPDAi), EC 3.5.4.12
   CMP + H+ + H2O -> Ammonium + UMP  (cytosol)
   Genes: WP_040121793.1
2. 5-Methylcytosine aminohydrolase (MCSNAH), EC 3.5.4.1
   H+ + H2O + 5-Methylcytosine <-> Ammonium + Thymine  (cytosol)
   Genes: WP_038513155.1

Nucleotides
1. Adenylate kinase (CPK1)
   CMP + CTP <-> 2 CDP  (cytosol)
   Genes: WP_038510060.1
2. Adenylate kinase (CYTK2_1)
   CTP + DCMP <-> CDP + DCDP  (cytosol)
   Genes: WP_038510060.1

Pyrimidine metabolism
1. DCMP deaminase (DCMPDA), EC 3.5.4.12
   DCMP + H+ + H2O <-> DUMP + Ammonium  (cytosol)
   Genes: P6988_RS18095 [WP_006960656_1] or WP_040121793.1
2. Pyrimidine-nucleoside phosphorylase (cytosine) (PYNP1), EC 2.4.2.2
   Cytosine + Alpha-D-Ribose 1-phosphate -> Cytidine + Phosphate  (cytosol)

Folate biosynthesis
1. Dihydroneopterin aldolase (DHNPA_1)
   Dihydroneopterin -> Glycolaldehyde + 2 Amino 4 hydroxy 6 hydroxymethyl 7 8 dihydropteridine  (cytosol)
   Genes: WP_021454911.1

UTP/CTP de novo Synthesis
1. DHORD3, EC 1.3.3.1
   (S)-Dihydroorotate + Menaquinone 6 <-> Orotate + Menaquinol 6  (cytosol)

Riboflavin metabolism
1. GTP cyclohydrolase II (GTPCII)
   GTP + 3 H2O -> Formate + 2 H+ + Diphosphate + 2 5 Diamino 6 hydroxy 4 5 phosphoribosylamino pyrimidine  (cytosol)
   Genes: WP_006957920.1 or WP_038512161.1 or WP_052131823.1
2. Diaminohydroxyphosphoribosylaminopyrimidine deaminase (DHPPDA)
   H+ + H2O + 2 5 Diamino 6 hydroxy 4 5 phosphoribosylamino pyrimidine -> 5-Amino-6-(5'-phosphoribosylamino)uracil + Ammonium  (cytosol)

Tetrahydrobiopterin
1. 6,7-dihydropteridine reductase (DHPR), EC 1.5.1.34
   H+ + NADH + 6,7-Dihydrobiopterin -> NAD+ + Tetrahydrobiopterin  (cytosol)
   Genes: P6988_RS21850 [WP_006961689_1]

Pyrimidine catabolism
1. Dihydrouracil dehydrogenase (NADP) (DURAD), EC 1.3.1.2
   5,6-dihydrouracil + NADP+ <-> H+ + NADPH + Uracil  (cytosol)
   Genes: WP_019277898.1

Valine, leucine and isoleucine degradation
1. 3-hydroxyacyl-CoA dehydratase (3-hydroxyisobutyryl-CoA) (mitochondria) (ECOAH12), EC 4.2.1.17
   H2O + 2-Methylprop-2-enoyl-CoA -> (S)-3-Hydroxyisobutyryl-CoA  (cytosol)

Fatty acid activation
1. Fatty acid  CoA ligase  hexadecanoate (FACOAL160), EC 6.2.1.3
   ATP + CoA + Hexadecanoate (n-C16:0) -> AMP + Palmitoyl-CoA (n-C16:0CoA) + Diphosphate  (cytosol)
   Genes: WP_038513563.1 or WP_038513986.1

Phosphate and sulfur
1. FmnRD dependent monooxygenase  methanesulfonate (FDMO_1)
   Methanesulfonate + O2 + Flavin mononucleotide reduced -> Formaldehyde + FMN + H+ + H2O + Sulfite  (cytosol)

Iron uptake and metabolism
1. Flavodoxin reductase (NADPH) (FLDR2)
   2 Flavodoxin semi oxidized + NADPH -> 2 Flavodoxin reduced + H+ + NADP+  (cytosol)
   Genes: (WP_006959590.1 and WP_040121270.1) or (WP_038514565.1 and WP_040121270.1)

Membrane bioenergetics
1. FMN reductase  NADPH dependent (FMNRy)
   FMN + H+ + NADPH -> NADP+ + Flavin mononucleotide reduced  (cytosol)
   Genes: WP_040121994.1

Photosynthesis
1. Ferredoxin---NADP+ reductase (FNOR), EC 1.18.1.2
   H+ + NADP+ + 2 Reduced ferredoxin <-> NADPH + 2 Oxidized ferredoxin  (cytosol)

Central Metabolism
1. Glycerol-3-phosphate dehydrogenase (FAD) (G3PD), EC 1.1.99.5
   FAD + Glycerol 3-phosphate -> Dihydroxyacetone phosphate + FADH2  (cytosol)
   Genes: WP_038161412.1
2. Inositol 2-dehydrogenase (INS2D), EC 1.1.1.18
   Myo-Inositol + NAD+ -> H+ + NADH + 2-Inosose  (cytosol)
   Genes: WP_006962647.1 or WP_038510855.1

Glyoxylate and dicarboxylate metabolism
1. Glycine oxidase (GLYO1), EC 1.4.3.19, 1.4.3.3
   Glycine + H2O + O2 -> Glyoxylate + Hydrogen peroxide + Ammonium  (cytosol)
   Genes: WP_040121914.1
2. Glyoxylate oxidase (GLXO1)
   Glyoxylate + H2O + NAD+ -> 2 H+ + NADH + Oxalate  (cytosol)
   Genes: WP_038514654.1 or WP_040121768.1

Calvin cycle/Pentose phosphate pathway
1. Glyoxalase I; Ni-dependent (GLYOX_1), EC 4.4.1.5
   (R)-S-Lactoylglutathione <-> Reduced glutathione + Methylglyoxal  (cytosol)
   Genes: WP_038510152.1

Butanoate metabolism
1. HCO3 equilibration reaction (HCO3E), EC 4.2.1.1
   CO2 + H2O <-> H+ + Bicarbonate  (cytosol)
   Genes: can [WP_006958120_1] or WP_040121235.1 (can also be spontaneous)

Terpenoid backbone biosynthesis
1. Hydroxymethylglutaryl-CoA lyase (HMGL), EC 4.1.3.4
   Hydroxymethylglutaryl CoA -> Acetoacetate + Acetyl-CoA  (cytosol)
   Genes: WP_040121539.1

Channel-type facilitator
1. Potassium transport out via proton antiport (Kt3r)
   Potassium [cytosol] + H+ [extracellular space] -> H+ [cytosol] + Potassium [extracellular space]
   Genes: WP_006961469.1 or P6988_RS22705 [WP_039952165_1] or WP_040121894.1 or WP_052131770.1 or WP_052131788.1

Starch and sucrose metabolism
1. Alpha glucosidase (MALT), EC 3.2.1.20
   H2O + Maltose -> 2 D-Glucose  (cytosol)
   Genes: WP_040121332.1
2. Maltose phosphorylase (MPL), EC 2.4.1.8
   Maltose + Phosphate -> D-Glucose + Beta D Glucose 1 phosphate  (cytosol)
   Genes: WP_040121800.1

Polyprenyl Metabolism
1. 2C-methyl-D-erythritol 2,4 cyclodiphosphate dehydratase (MECDPDH)
   2-C-methyl-D-erythritol 2,4-cyclodiphosphate + H+ -> 1-hydroxy-2-methyl-2-(E)-butenyl 4-diphosphate + H2O  (cytosol)
   Genes: ispG [WP_019274159_1]

Inositol phosphate metabolism
1. Myo Inositol 1 phosphate synthase (MI1PS), EC 5.5.1.4
   D-Glucose 6-phosphate -> 1D-myo-Inositol 1-phosphate  (cytosol)

Inositol Metabolism
1. Methylmalonate-semialdehyde dehydrogenase (malonic semialdehyde) (MMSAD3), EC 1.2.1.27
   CoA + Malonate semialdehyde + NAD+ -> Acetyl-CoA + CO2 + NADH  (cytosol)
   Genes: WP_038510800.1

Respiratory chain
1. NADPHQR
   H+ + NADPH + Menaquinone 6 -> NADP+ + Menaquinol 6  (cytosol)
   Genes: P6988_RS21520 [WP_021455298_1]

Other
1. Ammomnium proton dissociation (NH3c)
   H+ + Ammonia <-> Ammonium  (cytosol)
   Genes: none (spontaneous)

Biomass and maintenance functions
1. Nucleoside-triphosphatase (ATP) (NTP1), EC 3.6.4.9
   ATP + H2O -> ADP + H+ + Phosphate  (cytosol)
   Genes: rsgA [WP_006957099_1] or WP_038509745.1 or WP_038513376.1
2. ATP maintenance requirement (ATPM), EC 3.6.1.15, 3.6.1.3, 3.6.1.5
   ATP + H2O -> ADP + H+ + Phosphate  (cytosol)
   Genes: none (spontaneous)

Nitrite metabolism
1. NTRARz
   Nitrate + Reduced thioredoxin -> H2O + Nitrite + Oxidized thioredoxin  (cytosol)
   Genes: P6988_RS16005 [WP_019274128_1]

Homogentisate Pathway
1. L-Phenylalanine,tetrahydrobiopterin:oxygen oxidoreductase (4-hydroxylating) Phenylalanine, tyrosine and tryptophan biosynthesis EC:1.14.16.1 (PHETHPTOX)
   O2 + L-Phenylalanine + Tetrahydrobiopterin -> H2O + L-Tyrosine + 6,7-Dihydrobiopterin  (cytosol)
   Genes: WP_040121454.1

Respiration
1. Polyphosphate kinase (PPK2r)
   ATP + Diphosphate -> ADP + Inorganic triphosphate  (cytosol)
   Genes: WP_038513245.1 or WP_038513258.1
2. Polyphosphate kinase (PPKr)
   ATP + Phosphate -> ADP + Diphosphate  (cytosol)
   Genes: WP_038513245.1 or WP_038513258.1

Putative Transporters
1. 3-phenylpropionate transport via proton symport, reversible (PPPNt2r)
   H+ [extracellular space] + Phenylpropanoate [extracellular space] <-> H+ [cytosol] + Phenylpropanoate [cytosol]
   Genes: WP_038513842.1

Vitamin B6 metabolism
1. Pyridoxine oxidase (PYDXNO), EC 1.4.3.5
   O2 + Pyridoxine -> Hydrogen peroxide + Pyridoxal  (cytosol)
   Genes: WP_040121741.1

ATP-driven transport
1. Raffinose transport via ABC system (import) (RAFFabc)
   ATP [cytosol] + H2O [cytosol] + Raffinose [extracellular space] -> ADP [cytosol] + H+ [cytosol] + Phosphate [cytosol] + Raffinose [cytosol]

Galactose metabolism
1. Raffinose galactohydrolase (RAFGH), EC 3.2.1.22
   H2O + Raffinose -> D-Galactose + Sucrose  (cytosol)
   Genes: WP_040122592.1

Raffinose Metabolism
1. Raffinose hydrolyzing enzyme (RAFH), EC 3.2.1.26
   H2O + Raffinose -> D-Fructose + Melibiose  (cytosol)
   Genes: WP_038510768.1 or WP_038511037.1

Oxidoreduction of electron transfer metabolites
1. Succinyl-coA reductase (NADPH) (SSCOARy), EC 1.2.1.76
   H+ + NADPH + Succinyl-CoA <-> CoA + NADP+ + Succinic semialdehyde  (cytosol)
   Genes: WP_040121322.1

SUCC transport
1. Succinate transport via ABC system (SUCCabc)
   ATP [cytosol] + H2O [cytosol] + Succinate [extracellular space] -> ADP [cytosol] + H+ [cytosol] + Phosphate [cytosol] + Succinate [cytosol]
   Genes: WP_038510893.1

FUM transport
1. Succinate:fumarate antiporter (SUCFUMt)
   Succinate [cytosol] + Fumarate [extracellular space] <-> Fumarate [cytosol] + Succinate [extracellular space]
   Genes: dcuC [WP_019276629_1] or WP_040121288.1

Cofactor and Prosthetic Group Metabolism
1. Hydrogen peroxide reductase (thioredoxin) (THIORDXi), EC 1.11.1.16
   Hydrogen peroxide + Reduced thioredoxin -> 2 H2O + Oxidized thioredoxin  (cytosol)
   Genes: (trxA [WP_006957645_1] and bcp [WP_006963085_1]) or (bcp [WP_006963085_1] and WP_040121567.1)

Thiamine metabolism
1. Thiaminase (TMN), EC 3.5.99.2
   H2O + Thiamin -> 4-Amino-5-hydroxymethyl-2-methylpyrimidine + 4-Methyl-5-(2-hydroxyethyl)-thiazole + H+  (cytosol)
   Genes: WP_040122213.1

Tryptophan metabolism
1. Tryptophan transaminase (TRPTA), EC 2.6.1.27
   2-Oxoglutarate + L-Tryptophan <-> L-Glutamate + Indolepyruvate  (cytosol)
   Genes: WP_040122361.1

UREA CYCLE
1. Urease (UREA), EC 3.5.1.5
   2 H+ + H2O + Urea -> CO2 + 2 Ammonium  (cytosol)
   Genes: ureA [WP_006961912_1] and WP_040122136.1 and P6988_RS21000 [WP_040122137_1]

Nucleotides and nucleic acids
1. Uricase (URIC), EC 1.7.3.3
   2 H2O + O2 + Urate -> Allantoin + CO2 + Hydrogen peroxide  (cytosol)
   Genes: uraH [WP_006961857_1] or uraD [WP_038156772_1]